# Alanine, aspartate and glutamate metabolism - Lentilactobacillus laojiaonis
KEGG pathway llao00250
Organism: Lentilactobacillus laojiaonis (Prokaryotes > Bacteria > Bacilli > Lentilactobacillus)
The steps and any description are KEGG's general ones. This genome's genes are matched to them by orthology.
Only part of this genome's gene assignments is listed here.
Class: Metabolism > Amino acid metabolism

Reactions
L-Glutamate => L-Glutamine. ATP + L-Glutamate + Ammonia <=> ADP + Orthophosphate + L-Glutamine (R00253, EC 6.3.1.2). Catalysed by glutamine synthetase: glnA (LHL71_02665).
L-Glutamine => Ammonia + L-Glutamate. L-Glutamine + H2O <=> L-Glutamate + Ammonia (R00256, EC 6.3.5.5). Catalysed by carbamoyl-phosphate synthase large subunit: LHL71_03175; carbamoyl-phosphate synthase small subunit: LHL71_03180.
L-Glutamine => Carbamoyl phosphate. 2 ATP + L-Glutamine + HCO3- + H2O <=> 2 ADP + Orthophosphate + L-Glutamate + Carbamoyl phosphate (R00575, EC 6.3.5.5). Catalysed by carbamoyl-phosphate synthase large subunit: LHL71_03175; carbamoyl-phosphate synthase small subunit: LHL71_03180.
L-Glutamine => D-Glucosamine 6-phosphate. L-Glutamine + D-Fructose 6-phosphate <=> L-Glutamate + D-Glucosamine 6-phosphate (R00768, EC 2.6.1.16). Catalysed by glutamine---fructose-6-phosphate transaminase (isomerizing): glmS (LHL71_04415).
L-Asparagine => L-Aspartate. L-Asparagine + H2O <=> L-Aspartate + Ammonia (R00485, EC 3.5.1.1). Catalysed by L-asparaginase: LHL71_00690.
L-Aspartate <=> D-Aspartate (R00491, EC 5.1.1.13). Catalysed by aspartate racemase: LHL71_02330.
L-Aspartate <=> L-Asparagine. ATP + L-Aspartate + L-Glutamine + H2O <=> AMP + Diphosphate + L-Asparagine + L-Glutamate (R00578, EC 6.3.5.4). Catalysed by asparagine synthase (glutamine-hydrolysing): asnB (LHL71_02315).
L-Aspartate => N6-(1,2-Dicarboxyethyl)-AMP. GTP + IMP + L-Aspartate <=> GDP + Orthophosphate + N6-(1,2-Dicarboxyethyl)-AMP (R01135, EC 6.3.4.4). Catalysed by adenylosuccinate synthase: LHL71_06065.
N6-(1,2-Dicarboxyethyl)-AMP => Fumarate. N6-(1,2-Dicarboxyethyl)-AMP <=> Fumarate + AMP (R01083, EC 4.3.2.2). Catalysed by adenylosuccinate lyase: purB (LHL71_06070).
